Purine metabolism - Capsicum annuum (peppers)
KEGG pathway cann00230
Organism: Capsicum annuum (peppers) (Eukaryotes > Plants > Eudicots > Nightshade family)
Genes are placed on KEGG's reference pathway by orthology. The organism may not use every step.
Class: Metabolism > Nucleotide metabolism

## De novo purine biosynthesis, PRPP + glutamine => IMP (module M00048, complete in this genome)
(1) 5-Phospho-alpha-D-ribose 1-diphosphate + L-Glutamine => 5-Phosphoribosylamine. 5-Phosphoribosylamine + Diphosphate + L-Glutamate <=> L-Glutamine + 5-Phospho-alpha-D-ribose 1-diphosphate + H2O (R01072, EC 2.4.2.14). Catalysed by amidophosphoribosyltransferase: 107840493, 107874278, 107857188.
(2) 5-Phosphoribosylamine => 5'-Phosphoribosylglycinamide. ATP + 5-Phosphoribosylamine + Glycine <=> ADP + Orthophosphate + 5'-Phosphoribosylglycinamide (R04144, EC 6.3.4.13). Catalysed by phosphoribosylamine---glycine ligase: 107839860.
(3) 5'-Phosphoribosylglycinamide => 5'-Phosphoribosyl-N-formylglycinamide. 10-Formyltetrahydrofolate + 5'-Phosphoribosylglycinamide <=> Tetrahydrofolate + 5'-Phosphoribosyl-N-formylglycinamide (R04325, EC 2.1.2.2). Catalysed by phosphoribosylglycinamide formyltransferase: 107851330.
(4) 5'-Phosphoribosyl-N-formylglycinamide => 2-(Formamido)-N1-(5'-phosphoribosyl)acetamidine. ATP + 5'-Phosphoribosyl-N-formylglycinamide + L-Glutamine + H2O <=> ADP + Orthophosphate + 2-(Formamido)-N1-(5'-phosphoribosyl)acetamidine + L-Glutamate (R04463, EC 6.3.5.3). Catalysed by phosphoribosylformylglycinamidine synthase: 107859270, 107840194.
(5) 2-(Formamido)-N1-(5'-phosphoribosyl)acetamidine => Aminoimidazole ribotide. ATP + 2-(Formamido)-N1-(5'-phosphoribosyl)acetamidine <=> ADP + Orthophosphate + Aminoimidazole ribotide (R04208, EC 6.3.3.1). Catalysed by phosphoribosylformylglycinamidine cyclo-ligase: 107866471.
(6) Aminoimidazole ribotide => 5-Carboxyamino-1-(5-phospho-D-ribosyl)imidazole. Reaction R07404. No gene is listed for this step.
(7) 5-Carboxyamino-1-(5-phospho-D-ribosyl)imidazole <=> 1-(5-Phospho-D-ribosyl)-5-amino-4-imidazolecarboxylate. Reaction R07405. No gene is listed for this step.
- Alternative to steps 6-7: Aminoimidazole ribotide <=> 1-(5-Phospho-D-ribosyl)-5-amino-4-imidazolecarboxylate. 1-(5-Phospho-D-ribosyl)-5-amino-4-imidazolecarboxylate <=> Aminoimidazole ribotide + CO2 (R04209, EC 4.1.1.21). Catalysed by phosphoribosylaminoimidazole carboxylase: 107851129.
(8) 1-(5-Phospho-D-ribosyl)-5-amino-4-imidazolecarboxylate <=> 1-(5'-Phosphoribosyl)-5-amino-4-(N-succinocarboxamide)-imidazole. ATP + 1-(5-Phospho-D-ribosyl)-5-amino-4-imidazolecarboxylate + L-Aspartate <=> ADP + Orthophosphate + 1-(5'-Phosphoribosyl)-5-amino-4-(N-succinocarboxamide)-imidazole (R04591, EC 6.3.2.6). Catalysed by phosphoribosylaminoimidazole-succinocarboxamide synthase: 107860240.
(9) 1-(5'-Phosphoribosyl)-5-amino-4-(N-succinocarboxamide)-imidazole <=> 1-(5'-Phosphoribosyl)-5-amino-4-imidazolecarboxamide. 1-(5'-Phosphoribosyl)-5-amino-4-(N-succinocarboxamide)-imidazole <=> Fumarate + 1-(5'-Phosphoribosyl)-5-amino-4-imidazolecarboxamide (R04559, EC 4.3.2.2). Catalysed by adenylosuccinate lyase: 107877526.
(10) 1-(5'-Phosphoribosyl)-5-amino-4-imidazolecarboxamide => 1-(5'-Phosphoribosyl)-5-formamido-4-imidazolecarboxamide. 10-Formyltetrahydrofolate + 1-(5'-Phosphoribosyl)-5-amino-4-imidazolecarboxamide <=> Tetrahydrofolate + 1-(5'-Phosphoribosyl)-5-formamido-4-imidazolecarboxamide (R04560, EC 2.1.2.3). Catalysed by phosphoribosylaminoimidazolecarboxamide formyltransferase / IMP cyclohydrolase: 107870346.
(11) 1-(5'-Phosphoribosyl)-5-formamido-4-imidazolecarboxamide <=> IMP. IMP + H2O <=> 1-(5'-Phosphoribosyl)-5-formamido-4-imidazolecarboxamide (R01127, EC 3.5.4.10). Catalysed by phosphoribosylaminoimidazolecarboxamide formyltransferase / IMP cyclohydrolase: 107870346.

## Guanine ribonucleotide biosynthesis, IMP => GDP,GTP (module M00050, complete in this genome)
(1) IMP => Xanthosine 5'-phosphate. IMP + NAD+ + H2O <=> Xanthosine 5'-phosphate + NADH + H+ (R01130, EC 1.1.1.205). Catalysed by IMP dehydrogenase: 107843891.
(2) Xanthosine 5'-phosphate => GMP. ATP + Xanthosine 5'-phosphate + Ammonia <=> AMP + Diphosphate + GMP (R01230, EC 6.3.5.2). Catalysed by GMP synthase (glutamine-hydrolysing): 107865390. Alternatively: ATP + Xanthosine 5'-phosphate + L-Glutamine + H2O <=> AMP + Diphosphate + GMP + L-Glutamate (R01231, EC 6.3.5.2). Catalysed by GMP synthase (glutamine-hydrolysing): 107865390.
(3) GMP <=> GDP. ATP + GMP <=> ADP + GDP (R00332, EC 2.7.4.8). Catalysed by guanylate kinase: 107856601, 107843922, 107851394.
(4) GDP <=> GTP. ATP + GDP <=> ADP + GTP (R00330, EC 2.7.4.6). Catalysed by nucleoside-diphosphate kinase: 107872152, 107855296, 107857425, 107862709, 107875867, 107844632.

## Adenine ribonucleotide biosynthesis, IMP => ADP,ATP (module M00049, complete in this genome)
(1) IMP => N6-(1,2-Dicarboxyethyl)-AMP. GTP + IMP + L-Aspartate <=> GDP + Orthophosphate + N6-(1,2-Dicarboxyethyl)-AMP (R01135, EC 6.3.4.4). Catalysed by adenylosuccinate synthase: 107843824, 107859942, 107859943.
(2) N6-(1,2-Dicarboxyethyl)-AMP => AMP. N6-(1,2-Dicarboxyethyl)-AMP <=> Fumarate + AMP (R01083, EC 4.3.2.2). Catalysed by adenylosuccinate lyase: 107877526.
(3) AMP <=> ADP. ATP + AMP <=> 2 ADP (R00127, EC 2.7.4.3). Catalysed by adenylate kinase: 107872767, 107862694, 107868499, 107842923, 107850729, 107860754, 107840810; adenylate kinase: 107875574, 107873797, 107848351.
(4) ADP <=> ATP. ATP + NDP <=> ADP + Nucleoside triphosphate (R00331, EC 2.7.4.6). Catalysed by nucleoside-diphosphate kinase: 107872152, 107855296, 107857425, 107862709, 107875867, 107844632.

## Deoxyribonucleotide biosynthesis, ADP/GDP/CDP/UDP => dATP/dGTP/dCTP/dUTP (module M00053, complete in this genome)
(1) ADP => dADP. dADP + Thioredoxin disulfide + H2O <=> Thioredoxin + ADP (R02017, EC 1.17.4.1). Catalysed by ribonucleoside-diphosphate reductase subunit M1: 107853911, 107851497; ribonucleoside-diphosphate reductase subunit M2: 107841581, 107860771.
(2) dADP <=> dATP. ATP + dADP <=> ADP + dATP (R01137, EC 2.7.4.6). Catalysed by nucleoside-diphosphate kinase: 107872152, 107855296, 107857425, 107862709, 107875867, 107844632.
(3) New starting compound: GDP => dGDP. dGDP + Thioredoxin disulfide + H2O <=> GDP + Thioredoxin (R02019, EC 1.17.4.1). Catalysed by ribonucleoside-diphosphate reductase subunit M1: 107853911, 107851497; ribonucleoside-diphosphate reductase subunit M2: 107841581, 107860771.
(4) dGDP <=> dGTP. ATP + dGDP <=> ADP + dGTP (R01857, EC 2.7.4.6). Catalysed by nucleoside-diphosphate kinase: 107872152, 107855296, 107857425, 107862709, 107875867, 107844632.
(5) New starting compound: CDP => dCDP. dCDP + Thioredoxin disulfide + H2O <=> Thioredoxin + CDP (R02024, EC 1.17.4.1). Catalysed by ribonucleoside-diphosphate reductase subunit M1: 107853911, 107851497; ribonucleoside-diphosphate reductase subunit M2: 107841581, 107860771.
(6) dCDP => dCTP. ATP + dCDP <=> ADP + dCTP (R02326, EC 2.7.4.6). Catalysed by nucleoside-diphosphate kinase: 107872152, 107855296, 107857425, 107862709, 107875867, 107844632.
(7) New starting compound: UDP => dUDP. dUDP + Thioredoxin disulfide + H2O <=> Thioredoxin + UDP (R02018, EC 1.17.4.1). Catalysed by ribonucleoside-diphosphate reductase subunit M1: 107853911, 107851497; ribonucleoside-diphosphate reductase subunit M2: 107841581, 107860771.
(8) dUDP => dUTP. ATP + dUDP <=> ADP + dUTP (R02331, EC 2.7.4.6). Catalysed by nucleoside-diphosphate kinase: 107872152, 107855296, 107857425, 107862709, 107875867, 107844632.

## Adenine ribonucleotide degradation, AMP => Urate (module M00958, partly present)
(1) AMP => IMP. AMP + H2O <=> IMP + Ammonia (R00181, EC 3.5.4.6). Catalysed by AMP deaminase: 107856002, 107847788.
(2) IMP => Inosine. IMP + H2O <=> Inosine + Orthophosphate (R01126, EC 3.1.3.5). Catalysed by 5'/3'-nucleotidase: 107861725, 107864106, 107873080, 107873081, 107873968, 107874132, 107874789.
(3) From the substrate of step 1: AMP => Adenosine. AMP + H2O <=> Adenosine + Orthophosphate (R00183, EC 3.1.3.5). Catalysed by 5'/3'-nucleotidase: 107861725, 107864106, 107873080, 107873081, 107873968, 107874132, 107874789.
(4) Adenosine => Inosine. Reaction R01560. No gene is listed for this step.
(5) Inosine <=> Hypoxanthine. Reaction R01863. No gene is listed for this step.
(6) Hypoxanthine => Xanthine. Hypoxanthine + NAD+ + H2O <=> Xanthine + NADH + H+ (R01768, EC 1.17.1.4). Catalysed by xanthine dehydrogenase/oxidase: 107853580. Alternatively: Hypoxanthine + Oxygen + H2O <=> Xanthine + Hydrogen peroxide (R01769, EC 1.17.3.2). Catalysed by xanthine dehydrogenase/oxidase: 107853580.
(7) Xanthine => Urate. Xanthine + NAD+ + H2O <=> Urate + NADH + H+ (R02103, EC 1.17.1.4). Catalysed by xanthine dehydrogenase/oxidase: 107853580. Alternatively: Xanthine + H2O + Oxygen <=> Urate + Hydrogen peroxide (R02107, EC 1.17.3.2). Catalysed by xanthine dehydrogenase/oxidase: 107853580.

## Purine degradation, xanthine => urea (module M00546, partly present)
(1) Xanthine => Urate. Reaction R02103 (107853580), as in step 7 of module M00958. Alternatively: Reaction R02107 (107853580), as in step 7 of module M00958.
(2) Urate => 5-Hydroxyisourate. Urate + Oxygen + H2O <=> 5-Hydroxyisourate + Hydrogen peroxide (R02106, EC 1.7.3.3). Catalysed by urate oxidase: 107851994.
(3) 5-Hydroxyisourate => 5-Hydroxy-2-oxo-4-ureido-2,5-dihydro-1H-imidazole-5-carboxylate. 5-Hydroxyisourate + H2O <=> 5-Hydroxy-2-oxo-4-ureido-2,5-dihydro-1H-imidazole-5-carboxylate (R06601, EC 3.5.2.17). Catalysed by 5-hydroxyisourate hydrolase / 2-oxo-4-hydroxy-4-carboxy-5-ureidoimidazoline decarboxylase: 107844177.
(4) 5-Hydroxy-2-oxo-4-ureido-2,5-dihydro-1H-imidazole-5-carboxylate => (S)-Allantoin. 5-Hydroxy-2-oxo-4-ureido-2,5-dihydro-1H-imidazole-5-carboxylate <=> (S)-Allantoin + CO2 (R06604, EC 4.1.1.97). Catalysed by 5-hydroxyisourate hydrolase / 2-oxo-4-hydroxy-4-carboxy-5-ureidoimidazoline decarboxylase: 107844177.
(5) (S)-Allantoin <=> Allantoate. (S)-Allantoin + H2O <=> Allantoate (R02425, EC 3.5.2.5). Catalysed by allantoinase: 107859400.
(6) Allantoate <=> Urea. Reaction R02422. No gene is listed for this step.

## Further reactions
- GMP => Guanosine. GMP + H2O <=> Guanosine + Orthophosphate (R01227, EC 3.1.3.5). Catalysed by 5'/3'-nucleotidase: 107861725, 107864106, 107873080, 107873081, 107873968, 107874132, 107874789.
- D-Ribose 5-phosphate => 5-Phospho-alpha-D-ribose 1-diphosphate. ATP + D-Ribose 5-phosphate <=> AMP + 5-Phospho-alpha-D-ribose 1-diphosphate (R01049, EC 2.7.6.1). Catalysed by ribose-phosphate pyrophosphokinase: 107872898, 107845402, 107869222.
- 1-(5'-Phosphoribosyl)-5-amino-4-imidazolecarboxamide <=> 5-Amino-4-imidazolecarboxyamide. 1-(5'-Phosphoribosyl)-5-amino-4-imidazolecarboxamide + Diphosphate <=> 5-Amino-4-imidazolecarboxyamide + 5-Phospho-alpha-D-ribose 1-diphosphate (R04378, EC 2.4.2.7). Catalysed by adenine phosphoribosyltransferase: 107867410, 107867226.
- Hypoxanthine => IMP. IMP + Diphosphate <=> Hypoxanthine + 5-Phospho-alpha-D-ribose 1-diphosphate (R01132, EC 2.4.2.8). Catalysed by hypoxanthine phosphoribosyltransferase: 107855603.
- dAMP <=> dADP. ATP + dAMP <=> ADP + dADP (R01547, EC 2.7.4.3). Catalysed by adenylate kinase: 107872767, 107862694, 107868499, 107842923, 107850729, 107860754, 107840810; adenylate kinase: 107875574, 107873797, 107848351.
- dAMP <=> Deoxyadenosine. dAMP + H2O <=> Deoxyadenosine + Orthophosphate (R02088, EC 3.1.3.5, 3.1.3.89). Catalysed by 5'/3'-nucleotidase: 107861725, 107864106, 107873080, 107873081, 107873968, 107874132, 107874789; 5'-deoxynucleotidase: 107854258, 107848338.
- Adenine => 8-Hydroxyadenine. Adenine + NAD+ + H2O <=> 8-Hydroxyadenine + NADH + H+ (R12987, EC 1.17.1.4). Catalysed by xanthine dehydrogenase/oxidase: 107853580.
- 8-Hydroxyadenine => 2,8-Dihydroxyadenine. 8-Hydroxyadenine + NAD+ + H2O <=> 2,8-Dihydroxyadenine + NADH + H+ (R12988, EC 1.17.1.4). Catalysed by xanthine dehydrogenase/oxidase: 107853580.
- 8-Hydroxyadenine => 2,8-Dihydroxyadenine. 8-Hydroxyadenine + H2O + Oxygen <=> 2,8-Dihydroxyadenine + Hydrogen peroxide (R12990, EC 1.17.3.2). Catalysed by xanthine dehydrogenase/oxidase: 107853580.
- Adenine => 8-Hydroxyadenine. Adenine + H2O + Oxygen <=> 8-Hydroxyadenine + Hydrogen peroxide (R12989, EC 1.17.3.2). Catalysed by xanthine dehydrogenase/oxidase: 107853580.
- AMP <=> Adenine. AMP + Diphosphate <=> Adenine + 5-Phospho-alpha-D-ribose 1-diphosphate (R00190, EC 2.4.2.7). Catalysed by adenine phosphoribosyltransferase: 107867410, 107867226.
- Adenosine <=> AMP. ATP + Adenosine <=> ADP + AMP (R00185, EC 2.7.1.20). Catalysed by adenosine kinase: 107854296, 107843100.
- Xanthine => Xanthosine 5'-phosphate. Xanthosine 5'-phosphate + Diphosphate <=> Xanthine + 5-Phospho-alpha-D-ribose 1-diphosphate (R02142, EC 2.4.2.8). Catalysed by hypoxanthine phosphoribosyltransferase: 107855603.
- Xanthosine 5'-phosphate => Xanthosine. Xanthosine 5'-phosphate + H2O <=> Xanthosine + Orthophosphate (R02719, EC 3.1.3.5). Catalysed by 5'/3'-nucleotidase: 107861725, 107864106, 107873080, 107873081, 107873968, 107874132, 107874789.
- Allantoate => (S)-Ureidoglycine. Allantoate + H2O <=> (S)-Ureidoglycine + Ammonia + CO2 (R02423, EC 3.5.3.9). Catalysed by allantoate deiminase: 107858882.
- (S)-Ureidoglycine => (S)-Ureidoglycolate. (S)-Ureidoglycine + H2O <=> (S)-Ureidoglycolate + Ammonia (R05554, EC 3.5.3.26). Catalysed by (S)-ureidoglycine aminohydrolase: 107868552.
- (S)-Ureidoglycolate <=> Ammonia + CO2 + Glyoxylate. (S)-Ureidoglycolate + H2O <=> Glyoxylate + 2 Ammonia + CO2 (R00469, EC 3.5.1.116). Catalysed by ureidoglycolate amidohydrolase: 107864617.
- Urea => HCO3- + Ammonia. Urea + 2 H2O <=> HCO3- + 2 Ammonia (R13420, EC 3.5.1.5). Catalysed by urease: 107868058.
- ADP => AMP. ADP + H2O <=> AMP + Orthophosphate (R00122, EC 3.6.1.5). Catalysed by apyrase: 107847332; apyrase: 107851132, 107850302, 107849793, 107851131, 107846688.
- P1,P4-Bis(5'-adenosyl)tetraphosphate => ATP. P1,P4-Bis(5'-adenosyl)tetraphosphate + H2O <=> ATP + AMP (R00184, EC 3.6.1.17). Catalysed by bis(5'-nucleosidyl)-tetraphosphatase: 107847953.
- ATP => ADP. ATP + H2O <=> ADP + Orthophosphate (R00086, EC 3.6.1.15, 3.6.1.5). Catalysed by apyrase: 107847332; nucleoside-triphosphatase: 107868242; apyrase: 107851132, 107850302, 107849793, 107851131, 107846688.
- ATP => AMP. ATP + H2O <=> AMP + Diphosphate (R00087, EC 3.6.1.9). Catalysed by ectonucleotide pyrophosphatase/phosphodiesterase family member 1/3: 107877828.
- Guanine => GMP. GMP + Diphosphate <=> Guanine + 5-Phospho-alpha-D-ribose 1-diphosphate (R01229, EC 2.4.2.8). Catalysed by hypoxanthine phosphoribosyltransferase: 107855603.
- GDP => GMP. GDP + H2O <=> GMP + Orthophosphate (R00328, EC 3.6.1.5). Catalysed by apyrase: 107847332; apyrase: 107851132, 107850302, 107849793, 107851131, 107846688.
- dGTP => dGMP. dGTP + H2O <=> dGMP + Diphosphate (R01855, EC 3.6.1.-). Catalysed by XTP/dITP diphosphohydrolase: 107864517.
- dGMP <=> Deoxyguanosine. dGMP + H2O <=> Deoxyguanosine + Orthophosphate (R01968, EC 3.1.3.5, 3.1.3.89). Catalysed by 5'/3'-nucleotidase: 107861725, 107864106, 107873080, 107873081, 107873968, 107874132, 107874789; 5'-deoxynucleotidase: 107854258, 107848338.
- dGMP <=> dGDP. ATP + dGMP <=> ADP + dGDP (R02090, EC 2.7.4.8). Catalysed by guanylate kinase: 107856601, 107843922, 107851394.
- N6-Succino-2-amino-2'-deoxyadenylate => dZMP. N6-Succino-2-amino-2'-deoxyadenylate <=> dZMP + Fumarate (R12851, EC 4.3.2.2). Catalysed by adenylosuccinate lyase: 107877526.
- dZMP => dZDP. dZMP + ATP <=> dZDP + ADP (R12852, EC 2.7.4.8). Catalysed by guanylate kinase: 107856601, 107843922, 107851394.
- dZDP => dZTP. dZDP + ATP <=> dZTP + ADP (R12853, EC 2.7.4.6). Catalysed by nucleoside-diphosphate kinase: 107872152, 107855296, 107857425, 107862709, 107875867, 107844632.
- GTP => GDP. GTP + H2O <=> GDP + Orthophosphate (R00335, EC 3.6.1.5). Catalysed by apyrase: 107847332; apyrase: 107851132, 107850302, 107849793, 107851131, 107846688.
- GTP => GMP. GTP + H2O <=> GMP + Diphosphate (R00426, EC 3.6.1.9). Catalysed by ectonucleotide pyrophosphatase/phosphodiesterase family member 1/3: 107877828.
- GTP => Guanosine 3'-diphosphate 5'-triphosphate. ATP + GTP <=> AMP + Guanosine 3'-diphosphate 5'-triphosphate (R00429, EC 2.7.6.5). Catalysed by GTP pyrophosphokinase: 107851217, 107861661, 107864057.
- Guanosine 3'-diphosphate 5'-triphosphate <=> Guanosine 3',5'-bis(diphosphate). Guanosine 3'-diphosphate 5'-triphosphate + H2O <=> Guanosine 3',5'-bis(diphosphate) + Orthophosphate (R03409, EC 3.6.1.11). Catalysed by exopolyphosphatase: 107858995.
- GTP => 3',5'-Cyclic GMP. GTP <=> 3',5'-Cyclic GMP + Diphosphate (R00434, EC 4.6.1.2). Catalysed by phytosulfokine receptor 1: 107838744.
- GTP => P1,P4-Bis(5'-guanosyl) tetraphosphate. P1,P4-Bis(5'-guanosyl) tetraphosphate + H2O <=> GTP + GMP (R01232, EC 3.6.1.17). Catalysed by bis(5'-nucleosidyl)-tetraphosphatase: 107847953.
- P1,P3-Bis(5'-adenosyl) triphosphate => ADP. P1,P3-Bis(5'-adenosyl) triphosphate + H2O <=> ADP + AMP (R00187, EC 3.6.1.29). Catalysed by bis(5'-adenosyl)-triphosphatase: 107842729.
- ITP => IDP. ITP + H2O <=> IDP + Orthophosphate (R00719, EC 3.6.1.5). Catalysed by apyrase: 107847332; apyrase: 107851132, 107850302, 107849793, 107851131, 107846688.
- IDP <=> ITP. ATP + IDP <=> ADP + ITP (R00722, EC 2.7.4.6). Catalysed by nucleoside-diphosphate kinase: 107872152, 107855296, 107857425, 107862709, 107875867, 107844632.
- ITP => IMP. ITP + H2O <=> IMP + Diphosphate (R00720, EC 3.6.1.66). Catalysed by XTP/dITP diphosphohydrolase: 107864517.
- IDP => IMP. IDP + H2O <=> IMP + Orthophosphate (R00961, EC 3.6.1.5). Catalysed by apyrase: 107847332; apyrase: 107851132, 107850302, 107849793, 107851131, 107846688.
- ADP-ribose => D-Ribose 5-phosphate. ADP-ribose + H2O <=> AMP + D-Ribose 5-phosphate (R01054, EC 3.6.1.13, 3.6.1.53). Catalysed by manganese-dependent ADP-ribose/CDP-alcohol diphosphatase: 107862601; ADP-ribose/NAD+ diphosphatase: 107878804, 107845047, 107853718.
- ADP-ribose => alpha-D-Ribose 1-phosphate. ADP-ribose + H2O <=> alpha-D-Ribose 1-phosphate + AMP (R01885, EC 3.6.1.21). Catalysed by ADP-sugar diphosphatase: 107866998.
- alpha-D-Ribose 1-phosphate <=> D-Ribose 5-phosphate (R01057, EC 5.4.2.2). Catalysed by phosphoglucomutase: 107843130, 107863363, 107867403.
- P1,P4-Bis(5'-xanthosyl) tetraphosphate => XTP. P1,P4-Bis(5'-xanthosyl) tetraphosphate + H2O <=> XTP + Xanthosine 5'-phosphate (R02805, EC 3.6.1.17). Catalysed by bis(5'-nucleosidyl)-tetraphosphatase: 107847953.
- XTP => Xanthosine 5'-phosphate. XTP + H2O <=> Xanthosine 5'-phosphate + Diphosphate (R02720, EC 3.6.1.66). Catalysed by XTP/dITP diphosphohydrolase: 107864517.
- dIDP <=> dITP. ATP + dIDP <=> ADP + dITP (R03530, EC 2.7.4.6). Catalysed by nucleoside-diphosphate kinase: 107872152, 107855296, 107857425, 107862709, 107875867, 107844632.
- dITP => 2'-Deoxyinosine 5'-phosphate. dITP + H2O <=> 2'-Deoxyinosine 5'-phosphate + Diphosphate (R03531, EC 3.6.1.66). Catalysed by XTP/dITP diphosphohydrolase: 107864517.
- 3'-AMP => Adenosine. 3'-AMP + H2O <=> Adenosine + Orthophosphate (R01562, EC 3.1.3.6). Catalysed by 5'/3'-nucleotidase: 107861725, 107864106, 107873080, 107873081, 107873968, 107874132, 107874789.
- Guanosine 3'-phosphate => Guanosine. Guanosine 3'-phosphate + H2O <=> Guanosine + Orthophosphate (R02148, EC 3.1.3.6). Catalysed by 5'/3'-nucleotidase: 107861725, 107864106, 107873080, 107873081, 107873968, 107874132, 107874789.
- Sulfate => Adenylyl sulfate. ATP + Sulfate <=> Diphosphate + Adenylyl sulfate (R00529, EC 2.7.7.4). Catalysed by 3'-phosphoadenosine 5'-phosphosulfate synthase: 107868476, 107868478, 107864673.
- Adenylyl sulfate => 3'-Phosphoadenylyl sulfate. ATP + Adenylyl sulfate <=> ADP + 3'-Phosphoadenylyl sulfate (R00509, EC 2.7.1.25). Catalysed by adenylylsulfate kinase: 107860189, 107848526, 107858643, 124893460; 3'-phosphoadenosine 5'-phosphosulfate synthase: 107868476, 107868478, 107864673.

## Modules complete in this genome
- De novo purine biosynthesis, PRPP + glutamine => IMP (M00048)
- Adenine ribonucleotide biosynthesis, IMP => ADP,ATP (M00049)
- Guanine ribonucleotide biosynthesis, IMP => GDP,GTP (M00050)
- Deoxyribonucleotide biosynthesis, ADP/GDP/CDP/UDP => dATP/dGTP/dCTP/dUTP (M00053)
- PRPP biosynthesis, ribose-5P => PRPP (M00005)
